Phytoene biosynthesis in Streptomyces kanasensis

Class: Carotenoid biosynthesis. Proteins placed by automatic annotation (unreviewed entries).

Other members. Genes: ATE80_16630 (A0A100Y517), ATE80_14390 (A0A117IWB0)
